Erythritol degradation in Phenylobacterium deserti

Class: Carbohydrate metabolism. Proteins placed by automatic annotation (unreviewed entries).

Member: L-erythrulose-1-phosphate isomerase (EC 5.3.1.33). Genes: tpiA (DJ018_12350, A0A328AE62)
  L-erythrulose 1-phosphate = D-erythrulose 4-phosphate [RHEA:49588]
